Organism: Miscanthus sinensis
Source: MapMan bin assignment (PLAZA 5.0)

Genes assigned to this bin (8):
Misin01G453600, Misin02G225600, Misin02G448800, Misin06G145100, Misin07G378900, Misin08G174800, Misin12G101100, MisinT483600

MapMan bin: Protein homeostasis > ubiquitin-proteasome system > ubiquitin-fold protein deconjugation > ubiquitin deconjugation > UBP deubiquitinase activities > deubiquitinase (UBP3-4)
Identifier: 19.2.3.1.1.2
Parent bin: Protein homeostasis > ubiquitin-proteasome system > ubiquitin-fold protein deconjugation > ubiquitin deconjugation > UBP deubiquitinase activities
